Phospholipid metabolism in Catonella morbi ATCC 51271

Class: Lipid metabolism. Proteins placed by automatic annotation (unreviewed entries).

Member: acyl phosphate:glycerol-3-phosphate acyltransferase (EC 2.3.1.275). Genes: plsY (GCWU0000282_000183, V2XQJ1)
  an acyl phosphate + sn-glycerol 3-phosphate = a 1-acyl-sn-glycero-3-phosphate + phosphate [RHEA:34075]
Member: phosphate acyltransferase (EC 2.3.1.274). Genes: plsX (GCWU0000282_000385, V2XQE2)
  a fatty acyl-[ACP] + phosphate = an acyl phosphate + holo-[ACP] [RHEA:42292]
